A KEGG organism pathway
Organism: Thermincola carboxydiphila (Prokaryotes > Bacteria > Clostridia > Thermincola)
Projected from a reference pathway through KEGG orthologs, so not all of it need apply to this organism.

Reaction sequence 1 (genes listed for only part of it)
1) GTP => 2,5-Diamino-6-(5-phospho-D-ribosylamino)pyrimidin-4(3H)-one. GTP + 4 H2O <=> Formate + 2,5-Diamino-6-(5-phospho-D-ribosylamino)pyrimidin-4(3H)-one + 2 Orthophosphate (R00425, EC 3.5.4.25). Catalysed by 3,4-dihydroxy 2-butanone 4-phosphate synthase / GTP cyclohydrolase II: TherJR_1781.
2) 2,5-Diamino-6-(5-phospho-D-ribosylamino)pyrimidin-4(3H)-one => 5-Amino-6-(5'-phosphoribosylamino)uracil. 2,5-Diamino-6-(5-phospho-D-ribosylamino)pyrimidin-4(3H)-one + H2O <=> 5-Amino-6-(5'-phosphoribosylamino)uracil + Ammonia (R03459, EC 3.5.4.26). Catalysed by diaminohydroxyphosphoribosylaminopyrimidine deaminase / 5-amino-6-(5-phosphoribosylamino)uracil reductase: TherJR_1783.
3) 5-Amino-6-(5'-phosphoribosylamino)uracil => 5-Amino-6-(5'-phospho-D-ribitylamino)uracil. 5-Amino-6-(5'-phospho-D-ribitylamino)uracil + NADP+ <=> 5-Amino-6-(5'-phosphoribosylamino)uracil + NADPH + H+ (R03458, EC 1.1.1.193). Catalysed by diaminohydroxyphosphoribosylaminopyrimidine deaminase / 5-amino-6-(5-phosphoribosylamino)uracil reductase: TherJR_1783.
4) 5-Amino-6-(5'-phospho-D-ribitylamino)uracil => 5-Amino-6-(1-D-ribitylamino)uracil. Reaction R07280. No gene is listed for this step.
5) New starting compound: D-Ribulose 5-phosphate => L-3,4-Dihydroxybutan-2-one 4-phosphate. D-Ribulose 5-phosphate <=> L-3,4-Dihydroxybutan-2-one 4-phosphate + Formate (R07281, EC 4.1.99.12). Catalysed by 3,4-dihydroxy 2-butanone 4-phosphate synthase / GTP cyclohydrolase II: TherJR_1781.
6) 5-Amino-6-(1-D-ribitylamino)uracil + L-3,4-Dihydroxybutan-2-one 4-phosphate => 6,7-Dimethyl-8-(D-ribityl)lumazine. 5-Amino-6-(1-D-ribitylamino)uracil + L-3,4-Dihydroxybutan-2-one 4-phosphate <=> 6,7-Dimethyl-8-(D-ribityl)lumazine + 2 H2O + Orthophosphate (R04457, EC 2.5.1.78). Catalysed by 6,7-dimethyl-8-ribityllumazine synthase: TherJR_1780.
7) 6,7-Dimethyl-8-(D-ribityl)lumazine => Riboflavin. 2 6,7-Dimethyl-8-(D-ribityl)lumazine <=> Riboflavin + 5-Amino-6-(1-D-ribitylamino)uracil (R00066, EC 2.5.1.9). Catalysed by riboflavin synthase: TherJR_1782.
8) Riboflavin => FMN. ATP + Riboflavin <=> ADP + FMN (R00549, EC 2.7.1.26). Catalysed by riboflavin kinase / FMN adenylyltransferase: TherJR_1381.
9) FMN => FAD. ATP + FMN <=> Diphosphate + FAD (R00161, EC 2.7.7.2). Catalysed by riboflavin kinase / FMN adenylyltransferase: TherJR_1381.

Further reactions
- Dimethylallyl phosphate + Reduced FMN => Prenylated FMNH2. Dimethylallyl phosphate + Reduced FMN <=> Prenylated FMNH2 + Orthophosphate (R11225, EC 2.5.1.129). Catalysed by flavin prenyltransferase: TherJR_0050.
- Dimethylallyl diphosphate => Dimethylallyl phosphate. Dimethylallyl diphosphate + H2O <=> Dimethylallyl phosphate + Orthophosphate (R12896, EC 3.6.1.-). Catalysed by ADP-ribose diphosphatase: TherJR_1336.
- Prenol => Dimethylallyl phosphate. Prenol + ATP <=> Dimethylallyl phosphate + ADP (R12897, EC 2.7.1.-). Catalysed by hydroxyethylthiazole kinase: TherJR_0726.

Name of this pathway: Riboflavin metabolism - Thermincola carboxydiphila
KEGG pathway tjr00740
Class: Metabolism > Metabolism of cofactors and vitamins
